Pathway: Selenocompound metabolism - Dyadobacter pollutisoli
KEGG pathway dpf00450
Organism: Dyadobacter pollutisoli (Prokaryotes > Bacteria > Bacteroidota > Dyadobacter)
Derived from the reference map by orthology, which does not show that the pathway is active here.
Class: Metabolism > Metabolism of other amino acids

[Reactions]
  L-Selenocysteine => L-Alanine + Hydrogen selenide. L-Selenocysteine + Reduced acceptor <=> Hydrogen selenide + L-Alanine + Acceptor (R03599, EC 4.4.1.16). Catalysed by cysteine desulfurase / selenocysteine lyase: ON006_02750.
  Hydrogen selenide => Selenophosphoric acid. ATP + Hydrogen selenide + H2O <=> AMP + Selenophosphoric acid + Orthophosphate (R03595, EC 2.7.9.3). Catalysed by selenide, water dikinase: selD (ON006_13040).
  L-Seryl-tRNA(Sec) + Selenophosphoric acid => L-Selenocysteinyl-tRNA(Sec). L-Seryl-tRNA(Sec) + Selenophosphoric acid <=> L-Selenocysteinyl-tRNA(Sec) + Orthophosphate (R08219, EC 2.9.1.1). Catalysed by L-seryl-tRNA(Ser) seleniumtransferase: ON006_16400.
  Selenate => Adenylyl selenate. ATP + Selenate <=> Diphosphate + Adenylyl selenate (R04929, EC 2.7.7.4). Catalysed by sulfate adenylyltransferase subunit 1: ON006_17375; sulfate adenylyltransferase subunit 2: cysD (ON006_17370).
  L-Selenocystathionine => Selenohomocysteine. L-Selenocystathionine + H2O <=> Selenohomocysteine + Ammonia + Pyruvate (R04941, EC 4.4.1.13). Catalysed by cysteine-S-conjugate beta-lyase: ON006_26095.
  Selenohomocysteine => L-Selenomethionine. Selenohomocysteine + 5-Methyltetrahydropteroyltri-L-glutamate <=> L-Selenomethionine + Tetrahydropteroyltri-L-glutamate (R09365, EC 2.1.1.13, 2.1.1.14). Catalysed by 5-methyltetrahydrofolate--homocysteine methyltransferase: metH (ON006_31430); 5-methyltetrahydropteroyltriglutamate--homocysteine methyltransferase: metE (ON006_31365).
  L-Selenomethionine => Selenomethionyl-tRNA(Met). ATP + L-Selenomethionine + tRNA(Met) <=> AMP + Diphosphate + Selenomethionyl-tRNA(Met) (R04773, EC 6.1.1.10). Catalysed by methionyl-tRNA synthetase: metG (ON006_30670).
  Selenite => Hydrogen selenide. Hydrogen selenide + 3 NADP+ + 3 H2O <=> Selenite + 3 NADPH + 5 H+ (R03596, EC 1.8.1.9). Catalysed by thioredoxin reductase (NADPH): trxB (ON006_04915), ON006_07710, ON006_07920.
  Methylselenic acid => Methaneselenol. 2 NADPH + 2 H+ + Methylselenic acid <=> 2 NADP+ + 2 H2O + Methaneselenol (R09372, EC 1.8.1.9). Catalysed by thioredoxin reductase (NADPH): trxB, ON006_07710, ON006_07920.
